2-deoxy-D-ribose 1-phosphate degradation in Friedmanniella luteola

Class: Carbohydrate degradation. Proteins placed by automatic annotation (unreviewed entries).

Sub-pathway: D-glyceraldehyde 3-phosphate and acetaldehyde from 2-deoxy-alpha-D-ribose 1-phosphate
Step 2 of 2: deoxyribose-phosphate aldolase (EC 4.1.2.4). Genes: deoC (SAMN04488543_2265, A0A1H1UJC2)
  2-deoxy-D-ribose 5-phosphate = D-glyceraldehyde 3-phosphate + acetaldehyde [RHEA:12821]
